homocysteine and cysteine interconversion

Organism: Zea mays CML69
Source: MaizeGDB_E2P2_CML69 E2P2 pathway table (computationally predicted pathway/genome database)

Reactions in order:
1. L-homocysteine + L-serine <=> H2O + L-cystathionine (EC 4.2.1.22; CYSTATHIONINE-BETA-SYNTHASE-RXN)
   enzyme: cystathionine beta-synthase, encoded by Zm00020ab009280
   follows step 4
2. L-cystathionine + H2O => L-cysteine + 2-oxobutanoate + ammonium (EC 4.4.1.1; RXN-15130)
   enzyme: cystathionine gamma-lyase, encoded by Zm00020ab130410, Zm00020ab336640, Zm00020ab336650
3. O-succinyl-L-homoserine + L-cysteine <=> L-cystathionine + succinate + H+ (EC 2.5.1.48; O-SUCCHOMOSERLYASE-RXN)
   enzyme: cystathionine gamma-synthase, encoded by Zm00020ab018580, Zm00020ab049280, Zm00020ab049290, Zm00020ab397460
   follows step 1
4. L-cystathionine + H2O => L-homocysteine + pyruvate + ammonium (EC 4.4.1.13; CYSTATHIONINE-BETA-LYASE-RXN)
   no enzyme is linked to this step in the database
   follows step 1

Genes (8): Zm00020ab009280, Zm00020ab130410, Zm00020ab336640, Zm00020ab336650, Zm00020ab018580, Zm00020ab049280, Zm00020ab049290, Zm00020ab397460

Identifier: PWY-801
Synonyms: transsulfuration pathway
Pathway class: Metabolite Interconversion
Linked pathways: L-homocysteine -> L-homocysteine biosynthesis
Evidence in the reference record: computational

Summary (from the reference record of this pathway):
Transsulfuration pathways consist of reactions that allow the interconversion of L-homocysteine and L-cysteine via the intermediary formation of L-cystathionine. In enteric bacteria transsulfuration only occurs from L-cysteine to L-homocysteine. In mammalian cells it only occurs in the opposite direction, from L-homocysteine to L-cysteine. In Saccharomyces cerevisiae, plants, and some archaebacteria both transsulfuration routes exist, catalyzed by two different sets of enzymes [PMID 9409150].
